# Virion - Hepatitis viruses - Lytechinus pictus (painted urchin)
KEGG pathway lpic03272
Organism: Lytechinus pictus (painted urchin) (Eukaryotes > Animals > other Deuterostomes > Echinoderms)
The steps and any description are KEGG's general ones. This genome's genes are matched to them by orthology.
Class: Genetic Information Processing > Information processing in viruses

Genes:
  129275781: basement membrane-specific heparan sulfate proteoglycan core protein-like [K06255]
  129255739: receptor tyrosine-protein kinase erbB-4-like [K04361; EC 2.7.10.1]
  129265502: scavenger receptor class B member 1-like [K13885]
  129280325: scavenger receptor class B member 1-like [K13885]
  129280336: scavenger receptor class B member 1-like [K13885]
  129267797: CD81 protein-like [K06508]
  129268140: tetraspanin-18-like [K06508]
  129278676: lysosome-associated membrane glycoprotein 1-like [K06528]
  129257653: LOW QUALITY PROTEIN: programmed cell death 6-interacting protein-like [K12200]
  129253769: IST1 homolog isoform X1 [K19476]
  129254088: charged multivesicular body protein 1a-like [K12197]
  129258559: charged multivesicular body protein 1B1-like [K12197]
  129259181: charged multivesicular body protein 1B1-like [K12197]
  129271035: charged multivesicular body protein 1a-like [K12197]
  129254477: charged multivesicular body protein 4b-like [K12194]
  129272893: charged multivesicular body protein 7-like [K15053]
  129254183: vacuolar protein sorting-associated protein 4B-like [K12196]
  129257411: uncharacterized protein LOC129257411 [K12196]
  129257103: CD63 antigen-like isoform X1 [K06497]
  129257379: CD63 antigen-like [K06497]
  129257876: 23 kDa integral membrane protein-like [K06497]
  129258416: 23 kDa integral membrane protein-like [K06497]
  129258978: CD151 antigen-like [K06497]
  129268404: CD63 antigen-like [K06497]
  129268406: CD63 antigen-like [K06497]
  129283200: tumor susceptibility gene 101 protein-like [K12183]
